A KEGG organism pathway
Organism: Thermus scotoductus (Prokaryotes > Bacteria > Deinococcota > Thermus)
Derived from the reference map by orthology, which does not show that the pathway is active here.

Genes
  TSC_c19230: putative beta-galactosidase [K01192; EC 3.2.1.25]
  TSC_c21500: acid phosphatase [K14379; EC 3.1.3.2]

The pathway described above: Lysosome - Thermus scotoductus
KEGG pathway tsc04142
Class: Cellular Processes > Transport and catabolism
